Glutathione metabolism in Neptunicella marina

Class: Sulfur metabolism. Proteins placed by automatic annotation (unreviewed entries).

Member: gamma-glutamyltransferase (EC 2.3.2.2); glutathione gamma-glutamate hydrolase (EC 3.4.19.13). Genes: ggt (H8B19_11030, A0A8J6M5B3)
  an N-terminal (5-L-glutamyl)-[peptide] + an alpha-amino acid = 5-L-glutamyl amino acid + an N-terminal L-alpha-aminoacyl-[peptide] [RHEA:23904]
  glutathione + H2O = L-cysteinylglycine + L-glutamate [RHEA:28807]
  an S-substituted glutathione + H2O = an S-substituted L-cysteinylglycine + L-glutamate [RHEA:59468]
Member: glutathione gamma-glutamate hydrolase (EC 3.4.19.13); gamma-glutamyltransferase (EC 2.3.2.2). Genes: ggt (H8B19_07220, A0A8J6ITI9)
  glutathione + H2O = L-cysteinylglycine + L-glutamate [RHEA:28807]
  an N-terminal (5-L-glutamyl)-[peptide] + an alpha-amino acid = 5-L-glutamyl amino acid + an N-terminal L-alpha-aminoacyl-[peptide] [RHEA:23904]
  an S-substituted glutathione + H2O = an S-substituted L-cysteinylglycine + L-glutamate [RHEA:59468]
